# Jcr4S00646.70 targets

Organism: Jatropha curcas
Source: PlantRegMap
Method: promoter scan with the factor's binding motif, no further support

Genes with the motif in their promoter (1455):
Jcr4U29019.10, Jcr4S16431.10, Jcr4S13542.10, Jcr4S15883.50, Jcr4S00169.70, Jcr4S21466.10, Jcr4S01741.10, Jcr4S02700.10, Jcr4S15110.10, Jcr4S13350.20, Jcr4S09366.30, Jcr4S00926.10, Jcr4S10918.30, Jcr4S25330.10, Jcr4S02308.90, Jcr4S26474.10, Jcr4S02861.10, Jcr4U35303.10, Jcr4S00314.10, Jcr4S28039.10, Jcr4S02668.40, Jcr4S00160.100, Jcr4U33899.10, Jcr4S03146.130, Jcr4S21168.10,
Jcr4S04699.30, Jcr4S28183.10, Jcr4S00844.40, Jcr4S01618.10, Jcr4S00030.60, Jcr4S04897.30, Jcr4S11633.10, Jcr4S27099.30, Jcr4S00110.140, Jcr4S08228.10, Jcr4S04915.20, Jcr4S03539.40, Jcr4U32664.10, Jcr4U30631.10, Jcr4S00679.90, Jcr4S09717.20, Jcr4S04574.40, Jcr4S02726.60, Jcr4S06221.10, Jcr4S00007.380, Jcr4S00319.10, Jcr4S00600.60, Jcr4S23193.10, Jcr4U36388.10, Jcr4S00259.150,
Jcr4S01880.80, Jcr4S01671.40, Jcr4S06246.20, Jcr4S08000.20, Jcr4S04344.60, Jcr4S19481.10, Jcr4S12686.20, Jcr4S06785.70, Jcr4S03534.60, Jcr4S04410.40, Jcr4S17565.10, Jcr4S12597.10, Jcr4S04977.20, Jcr4S02818.10, Jcr4S27537.10, Jcr4S01392.10, Jcr4S20244.10, Jcr4S20635.20, Jcr4S03923.20, Jcr4U38994.20, Jcr4S15637.20, Jcr4S03067.10, Jcr4S05604.20, Jcr4S13749.10, Jcr4S13982.10,
Jcr4S00224.80, Jcr4S21798.10, Jcr4S12033.10, Jcr4S00689.10, Jcr4S06334.20, Jcr4S04896.20, Jcr4S14885.10, Jcr4S21515.10, Jcr4S06312.10, Jcr4S00223.40, Jcr4S00066.80, Jcr4S01167.40, Jcr4S03164.30, Jcr4U28981.10, Jcr4S04139.100, Jcr4S01429.30, Jcr4U31041.10, Jcr4S00712.10, Jcr4U29864.10, Jcr4S04438.10, Jcr4S25962.10, Jcr4S02460.20, Jcr4S00080.80, Jcr4S00016.10, Jcr4S12959.40,
Jcr4S00504.110, Jcr4S08327.40, Jcr4S11228.20, Jcr4S00057.100, Jcr4S15136.10, Jcr4S03909.10, Jcr4S02294.20, Jcr4S01261.20, Jcr4S25694.30, Jcr4S04264.20, Jcr4S01531.10, Jcr4U35833.10, Jcr4S04826.60, Jcr4S03799.30, Jcr4S04779.70, Jcr4S05714.40, Jcr4S00785.30, Jcr4S10170.10, Jcr4S03776.30, Jcr4S06898.80, Jcr4S08861.10, Jcr4S15105.20, Jcr4S00921.50, Jcr4S04234.20, Jcr4S05454.30,
Jcr4S21296.10, Jcr4S00329.40, Jcr4S06837.10, Jcr4S05265.40, Jcr4S15473.10, Jcr4S13785.20, Jcr4S00816.70, Jcr4S11402.30, Jcr4S02403.20, Jcr4S12576.10, Jcr4U29693.10, Jcr4S09721.40, Jcr4S09325.10, Jcr4S02251.10, Jcr4U37113.10, Jcr4S01894.20, Jcr4S03798.20, Jcr4S02039.60, Jcr4S03944.50, Jcr4S07331.60, Jcr4S03865.30, Jcr4S21470.10, Jcr4S00158.10, Jcr4S03778.30, Jcr4S09536.10,
Jcr4S19024.10, Jcr4S01772.60, Jcr4S20078.10, Jcr4S05435.40, Jcr4S00209.50, Jcr4S02700.20, Jcr4U32913.10, Jcr4S01456.10, Jcr4S02828.30, Jcr4S00131.50, Jcr4S01232.130, Jcr4S13025.10, Jcr4S17628.10, Jcr4S03116.10, Jcr4U34546.10, Jcr4U34325.10, Jcr4S04062.20, Jcr4S24868.10, Jcr4S06618.10, Jcr4S12783.20, Jcr4S05424.20, Jcr4S05334.20, Jcr4S04786.30, Jcr4S09294.30, Jcr4S06151.10,
Jcr4S00418.50, Jcr4S11720.10, Jcr4S00604.40, Jcr4S00265.80, Jcr4S16801.20, Jcr4S21220.30, Jcr4S03157.40, Jcr4S00104.40, Jcr4S05693.50, Jcr4S04877.10, Jcr4S05415.10, Jcr4S24985.10, Jcr4S16747.30, Jcr4S03327.20, Jcr4U29356.10, Jcr4S16694.10, Jcr4S01331.40, Jcr4S26253.20, Jcr4S00947.80, Jcr4S22933.20, Jcr4S13150.10, Jcr4U30812.10, Jcr4S06591.20, Jcr4S11542.20, Jcr4S18314.10,
Jcr4S01386.70, Jcr4S09296.10, Jcr4S27627.10, Jcr4S26674.10, Jcr4S05611.40, Jcr4S03576.60, Jcr4S18313.10, Jcr4S19954.10, Jcr4S04148.10, Jcr4S14013.60, Jcr4S05788.10, Jcr4S25879.10, Jcr4S00379.150, Jcr4S00677.40, Jcr4S00243.20, Jcr4S13751.10, Jcr4S04797.50, Jcr4S18425.10, Jcr4S07471.10, Jcr4S16082.40, Jcr4S05138.10, Jcr4S08992.10, Jcr4S01269.50, Jcr4S21324.20, Jcr4S01014.50,
Jcr4S02280.10, Jcr4S12744.20, Jcr4S04461.40, Jcr4S03514.10, Jcr4S27862.30, Jcr4S00151.130, Jcr4S00052.140, Jcr4S01685.10, Jcr4S08200.10, Jcr4S05379.30, Jcr4S16538.10, Jcr4S04427.20, Jcr4S00080.30, Jcr4S05631.10, Jcr4S09792.10, Jcr4S22865.10, Jcr4S01032.30, Jcr4S00735.70, Jcr4S08973.10, Jcr4S00112.40, Jcr4S13545.30, Jcr4S15944.10, Jcr4S18076.10, Jcr4S00156.120, Jcr4S11546.10,
Jcr4S13883.20, Jcr4S00784.100, Jcr4S14162.10, Jcr4S13249.10, Jcr4U28864.10, Jcr4S00863.70, Jcr4S19847.10, Jcr4S00645.60, Jcr4S05420.10, Jcr4S12074.10, Jcr4S00679.70, Jcr4S03184.30, Jcr4S02483.10, Jcr4S09624.10, Jcr4S09208.10, Jcr4S26480.10, Jcr4S00795.110, Jcr4U37344.10, Jcr4S10688.20, Jcr4U29181.10, Jcr4S16568.20, Jcr4S05517.30, Jcr4S00374.70, Jcr4S14189.10, Jcr4S21376.20,
Jcr4S05522.50, Jcr4S03875.10, Jcr4S24844.10, Jcr4S00703.50, Jcr4S00065.150, Jcr4S22887.10, Jcr4U30916.10, Jcr4S01819.30, Jcr4S00951.20, Jcr4S27155.10, Jcr4S09287.10, Jcr4S00167.190, Jcr4S24993.30, Jcr4S00962.30, Jcr4S09678.20, Jcr4S12868.10, Jcr4S00400.20, Jcr4S01269.40, Jcr4S03107.20, Jcr4S12284.50, Jcr4S00085.60, Jcr4U32762.10, Jcr4S00685.50, Jcr4S04382.30, Jcr4S00408.100,
Jcr4S16910.10, Jcr4S24612.10, Jcr4S02486.70, Jcr4S26653.20, Jcr4S07014.50, Jcr4S02183.30, Jcr4S26561.10, Jcr4S16063.40, Jcr4S05837.30, Jcr4S04879.30, Jcr4S03224.40, Jcr4U31545.10, Jcr4S09451.30, Jcr4S16297.10, Jcr4S01054.30, Jcr4S00304.80, Jcr4S00425.140, Jcr4S06000.40, Jcr4S02338.100, Jcr4S01387.10, Jcr4S20393.10, Jcr4S00633.50, Jcr4S00884.20, Jcr4U34453.10, Jcr4S09362.20,
Jcr4S25172.10, Jcr4S00592.80, Jcr4S03757.30, Jcr4S28294.20, Jcr4S21069.10, Jcr4S01784.10, Jcr4S00893.70, Jcr4S01506.40, Jcr4S11047.20, Jcr4S28661.10, Jcr4S00065.60, Jcr4S00244.100, Jcr4S02864.40, Jcr4S08836.10, Jcr4S04362.50, Jcr4S00220.10, Jcr4S09542.10, Jcr4S28631.20, Jcr4S09385.40, Jcr4S04684.30, Jcr4S02189.50, Jcr4S05089.10, Jcr4S00799.10, Jcr4S24150.10, Jcr4S00239.100,
Jcr4S03304.40, Jcr4S17027.20, Jcr4U33318.20, Jcr4S00648.40, Jcr4S25331.10, Jcr4S14686.10, Jcr4S00603.30, Jcr4S02039.10, Jcr4S15997.20, Jcr4U28990.30, Jcr4U29391.20, Jcr4S00106.130, Jcr4S00945.100, Jcr4S14205.10, Jcr4S13775.30, Jcr4S00671.10, Jcr4S01717.10, Jcr4S19790.10, Jcr4S02151.30, Jcr4S00618.80, Jcr4S00845.80, Jcr4S18245.10, Jcr4U33318.10, Jcr4S06195.10, Jcr4S11118.10,
Jcr4S00803.90, Jcr4S05838.20, Jcr4S02129.50, Jcr4S19434.10, Jcr4S01925.40, Jcr4S09831.30, Jcr4S06377.20, Jcr4U30500.10, Jcr4S19684.10, Jcr4S15964.10, Jcr4U29890.20, Jcr4S02545.10, Jcr4S00649.90, Jcr4S01158.50, Jcr4S00892.60, Jcr4S25384.10, Jcr4S03432.30, Jcr4S00502.100, Jcr4S11310.10, Jcr4S00731.20, Jcr4S19460.10, Jcr4S07331.50, Jcr4S03048.20, Jcr4S00552.90, Jcr4S27083.10,
Jcr4S00290.120, Jcr4S00411.10, Jcr4S06000.30, Jcr4S06955.30, Jcr4S13727.10, Jcr4S02411.10, Jcr4S04873.40, Jcr4U31138.30, Jcr4S02668.30, Jcr4S02189.40, Jcr4S09335.20, Jcr4S28536.10, Jcr4S13647.40, Jcr4S05117.20, Jcr4S24701.10, Jcr4S26686.20, Jcr4S00037.10, Jcr4S08819.10, Jcr4S00593.50, Jcr4S03499.50, Jcr4S11115.10, Jcr4S02584.30, Jcr4S16727.30, Jcr4S15313.10, Jcr4S02838.50,
Jcr4S19616.10, Jcr4S07726.70, Jcr4S00005.310, Jcr4S06258.10, Jcr4S00431.40, Jcr4S01808.80, Jcr4U38416.20, Jcr4S28452.20, Jcr4S03137.40, Jcr4S07358.50, Jcr4S15943.30, Jcr4S04408.10, Jcr4S03361.40, Jcr4S15905.20, Jcr4S05813.30, Jcr4S13356.20, Jcr4S00565.20, Jcr4S07271.10, Jcr4S03447.30, Jcr4S13015.20, Jcr4U35315.10, Jcr4S02727.60, Jcr4U33379.10, Jcr4S05415.40, Jcr4S00007.30,
Jcr4S01788.20, Jcr4S00752.130, Jcr4S13567.20, Jcr4U30649.10, Jcr4S00383.10, Jcr4S01940.10, Jcr4S08252.10, Jcr4S02497.70, Jcr4S00920.20, Jcr4S13775.10, Jcr4S06256.40, Jcr4S09399.20, Jcr4S10951.10, Jcr4S01255.20, Jcr4S18657.10, Jcr4S00066.200, Jcr4S00467.50, Jcr4S27763.10, Jcr4S23694.10, Jcr4S03347.30, Jcr4S21911.10, Jcr4S08923.10, Jcr4S02300.10, Jcr4S12235.10, Jcr4U28937.10,
Jcr4S04138.20, Jcr4S00969.20, Jcr4S06900.10, Jcr4S00006.130, Jcr4S09204.20, Jcr4S06971.20, Jcr4S00314.70, Jcr4S13141.20, Jcr4S03412.10, Jcr4S04808.40, Jcr4U29296.10, Jcr4S15572.10, Jcr4S03515.10, Jcr4S13409.20, Jcr4S00922.50, Jcr4S00292.70, Jcr4S06965.10, Jcr4S00344.50, Jcr4S09319.20, Jcr4S00345.160, Jcr4U28955.20, Jcr4S04698.10, Jcr4S25900.20, Jcr4S03522.20, Jcr4S17000.10,
Jcr4S14809.10, Jcr4S01444.90, Jcr4S26944.30, Jcr4S06152.20, Jcr4S00665.80, Jcr4U31009.10, Jcr4S21938.30, Jcr4S01137.40, Jcr4S13004.30, Jcr4S01862.80, Jcr4S15869.20, Jcr4S02542.40, Jcr4S00007.400, Jcr4S20278.10, Jcr4S00216.50, Jcr4S13643.20, Jcr4S08710.10, Jcr4S19210.10, Jcr4S09655.50, Jcr4S00073.90, Jcr4S06995.10, Jcr4S05042.20, Jcr4S08008.10, Jcr4S00360.90, Jcr4S20450.20,
Jcr4S02003.20, Jcr4S01930.10, Jcr4S00004.20, Jcr4S01732.100, Jcr4S07711.10, Jcr4S05563.20, Jcr4S28157.10, Jcr4S03271.10, Jcr4S05392.10, Jcr4U34304.10, Jcr4S01936.80, Jcr4S00456.50, Jcr4S02309.10, Jcr4S11191.30, Jcr4S00523.100, Jcr4S15190.10, Jcr4S01744.30, Jcr4U33344.10, Jcr4S26546.10, Jcr4S01650.80, Jcr4S18921.10, Jcr4S00381.70, Jcr4S08437.10, Jcr4U29613.10, Jcr4S00412.30,
Jcr4U31973.10, Jcr4S16425.30, Jcr4S00700.90, Jcr4S07282.40, Jcr4S15564.10, Jcr4S20777.10, Jcr4S02817.50, Jcr4S02194.30, Jcr4S15581.10, Jcr4S03772.40, Jcr4S26819.30, Jcr4S06260.10, Jcr4S06471.10, Jcr4U29843.30, Jcr4S04777.10, Jcr4U30739.10, Jcr4S01489.20, Jcr4S27328.10, Jcr4S00686.70, Jcr4S01228.20, Jcr4S14770.10, Jcr4U28830.10, Jcr4U31050.10, Jcr4S07143.20, Jcr4S13547.20,
Jcr4S04554.30, Jcr4S15060.10, Jcr4S04021.10, Jcr4S00221.30, Jcr4S01098.10, Jcr4S03428.20, Jcr4S00973.50, Jcr4S00087.210, Jcr4U29105.10, Jcr4S21086.10, Jcr4S12833.20, Jcr4S04450.40, Jcr4U36852.10, Jcr4S05503.10, Jcr4S25809.10, Jcr4S28625.10, Jcr4S07793.10, Jcr4S20986.10, Jcr4S02777.70, Jcr4S15829.10, Jcr4S08955.10, Jcr4S06161.30, Jcr4U30304.10, Jcr4S01436.50, Jcr4S14369.40,
Jcr4S18591.10, Jcr4S01644.60, Jcr4S27803.10, Jcr4S01213.40, Jcr4S00386.40, Jcr4S01251.30, Jcr4S12977.10, Jcr4S08279.10, Jcr4S03775.10, Jcr4S05294.40, Jcr4S20972.20, Jcr4S14212.10, Jcr4S17979.10, Jcr4S01977.10, Jcr4U31256.20, Jcr4S16786.10, Jcr4S04460.30, Jcr4S00131.120, Jcr4S04272.10, Jcr4S26802.10, Jcr4S07239.40, Jcr4S03522.10, Jcr4S16786.20, Jcr4S20167.30, Jcr4S11117.10,
Jcr4S00679.20, Jcr4S01177.40, Jcr4S00460.10, Jcr4S06392.30, Jcr4S00859.30, Jcr4S14582.10, Jcr4S20104.10, Jcr4S03599.30, Jcr4S15466.20, Jcr4S13220.10, Jcr4S01176.70, Jcr4S00271.50, Jcr4S00111.130, Jcr4S16063.20, Jcr4S07981.50, Jcr4U32930.10, Jcr4S02734.50, Jcr4S28240.10, Jcr4S05490.20, Jcr4S23054.20, Jcr4S09324.20, Jcr4U31062.20, Jcr4S20272.30, Jcr4S19146.10, Jcr4S16747.40,
Jcr4S16878.20, Jcr4S07986.40, Jcr4S06000.50, Jcr4S19622.10, Jcr4S09390.30, Jcr4S05771.20, Jcr4S06338.20, Jcr4S15809.40, Jcr4S00387.40, Jcr4S04537.10, Jcr4S01104.130, Jcr4S00529.70, Jcr4S02769.70, Jcr4U31145.10, Jcr4S11939.20, Jcr4S07074.10, Jcr4S03296.40, Jcr4S00083.30, Jcr4U28938.10, Jcr4S28458.10, Jcr4U34451.10, Jcr4S05374.20, Jcr4S00732.80, Jcr4S13873.10, Jcr4S01445.50,
Jcr4S03545.20, Jcr4S16074.20, Jcr4S00664.130, Jcr4S07284.20, Jcr4S17921.20, Jcr4S00582.70, Jcr4S11043.10, Jcr4S20766.20, Jcr4S01052.40, Jcr4S08198.10, Jcr4S06459.20, Jcr4S12802.20, Jcr4S26977.10, Jcr4S00613.10, Jcr4S00872.20, Jcr4S00657.20, Jcr4S04611.30, Jcr4S07067.10, Jcr4S13212.40, Jcr4S11671.10, Jcr4S09182.10, Jcr4S13171.10, Jcr4S09727.20, Jcr4S26549.30, Jcr4S24682.10,
Jcr4S26845.10, Jcr4S10988.10, Jcr4S00447.60, Jcr4S00895.10, Jcr4S07157.80, Jcr4S01536.60, Jcr4S20318.10, Jcr4S10768.10, Jcr4S06970.30, Jcr4S00762.20, Jcr4S01952.20, Jcr4S00671.30, Jcr4S23126.10, Jcr4S01943.60, Jcr4S04186.50, Jcr4S25580.10, Jcr4S01810.40, Jcr4S02096.20, Jcr4S27932.10, Jcr4S00458.20, Jcr4S00744.20, Jcr4S15359.10, Jcr4S00091.50, Jcr4S01061.40, Jcr4S02954.10,
Jcr4S16237.20, Jcr4U34239.10, Jcr4S01122.100, Jcr4S11928.20, Jcr4U31039.10, Jcr4S02325.100, Jcr4S07908.10, Jcr4S02422.30, Jcr4U29703.30, Jcr4S11084.10, Jcr4S01509.10, Jcr4S01337.40, Jcr4S16151.20, Jcr4U31493.10, Jcr4S00344.100, Jcr4S09929.10, Jcr4S11065.20, Jcr4S04466.10, Jcr4S05415.20, Jcr4S03866.20, Jcr4S19485.10, Jcr4S07267.70, Jcr4S08238.10, Jcr4S00231.60, Jcr4S14346.20,
Jcr4S16790.30, Jcr4S11041.20, Jcr4S01946.40, Jcr4S02541.50, Jcr4S02570.10, Jcr4S10762.40, Jcr4S00138.130, Jcr4S01718.50, Jcr4S01342.20, Jcr4S16533.10, Jcr4S24070.40, Jcr4S00295.130, Jcr4S02377.40, Jcr4S10473.10, Jcr4S02751.40, Jcr4S00798.70, Jcr4S00933.70, Jcr4S08464.10, Jcr4S12617.10, Jcr4S07085.10, Jcr4S00139.100, Jcr4S09348.50, Jcr4S22569.10, Jcr4S18853.10, Jcr4S24487.10,
Jcr4S12602.30, Jcr4S01944.80, Jcr4S00415.40, Jcr4S02860.20, Jcr4S00033.130, Jcr4S20329.10, Jcr4S05684.10, Jcr4S00855.110, Jcr4S00234.120, Jcr4S07063.10, Jcr4S01529.40, Jcr4S00972.30, Jcr4S08327.30, Jcr4S16856.20, Jcr4S05866.20, Jcr4S00620.60, Jcr4U37561.10, Jcr4U29370.10, Jcr4S13337.20, Jcr4S02322.10, Jcr4U31557.10, Jcr4S02866.50, Jcr4S25351.10, Jcr4S01939.40, Jcr4S10304.20,
Jcr4S16645.10, Jcr4S02166.20, Jcr4S00845.70, Jcr4S10068.20, Jcr4S27609.10, Jcr4S00240.30, Jcr4S27448.10, Jcr4S01866.10, Jcr4S26685.10, Jcr4S02791.40, Jcr4S00149.60, Jcr4S06887.10, Jcr4S02746.10, Jcr4S03381.10, Jcr4S00435.70, Jcr4S07043.20, Jcr4S01049.20, Jcr4S00238.10, Jcr4S10779.30, Jcr4S05272.30, Jcr4S08374.60, Jcr4S02313.30, Jcr4S05374.10, Jcr4S07518.20, Jcr4S24164.10,
Jcr4S13778.10, Jcr4S13045.20, Jcr4S08004.20, Jcr4S08634.10, Jcr4S15147.20, Jcr4S17060.10, Jcr4S13677.10, Jcr4S00951.80, Jcr4S00582.130, Jcr4S26969.10, Jcr4S00042.20, Jcr4S09690.10, Jcr4U29910.20, Jcr4S05108.10, Jcr4S13773.20, Jcr4U31507.10, Jcr4S27554.20, Jcr4S00704.40, Jcr4U29514.10, Jcr4S26771.10, Jcr4U30584.10, Jcr4S10928.50, Jcr4S16189.10, Jcr4S00084.10, Jcr4S10418.50,
Jcr4S19981.10, Jcr4S02604.40, Jcr4S15354.30, Jcr4S04864.10, Jcr4S00313.140, Jcr4S09210.50, Jcr4U28854.10, Jcr4S00524.100, Jcr4S00002.200, Jcr4S05455.10, Jcr4S06487.10, Jcr4S04348.10, Jcr4S26678.10, Jcr4S19561.10, Jcr4S03519.60, Jcr4S27276.10, Jcr4S13153.10, Jcr4S10555.10, Jcr4S00036.130, Jcr4S02530.50, Jcr4S03587.10, Jcr4S01100.40, Jcr4S04032.20, Jcr4S05417.30, Jcr4S05680.10,
Jcr4S15979.10, Jcr4U28932.20, Jcr4S26568.20, Jcr4S06939.10, Jcr4S00432.100, Jcr4S03927.10, Jcr4S12515.10, Jcr4S25694.20, Jcr4S28413.10, Jcr4U29387.20, Jcr4S05022.20, Jcr4S07351.10, Jcr4S03817.50, Jcr4S03252.20, Jcr4S01372.20, Jcr4S02643.30, Jcr4S00637.70, Jcr4S05078.40, Jcr4S00414.50, Jcr4S10235.20, Jcr4S02761.20, Jcr4S02396.30, Jcr4S04765.20, Jcr4S02057.10, Jcr4S00075.40,
Jcr4S01962.20, Jcr4S06806.20, Jcr4U31109.20, Jcr4S00098.100, Jcr4S07715.10, Jcr4U34308.10, Jcr4S02532.90, Jcr4S28251.10, Jcr4S02762.70, Jcr4S06052.10, Jcr4S08355.50, Jcr4U31845.10, Jcr4S05209.20, Jcr4S00264.40, Jcr4S10204.20, Jcr4S00234.160, Jcr4S00409.150, Jcr4S01552.20, Jcr4U29394.20, Jcr4S04694.10, Jcr4S01018.80, Jcr4S06457.30, Jcr4S02110.10, Jcr4S01510.20, Jcr4S00594.40,
Jcr4U29121.10, Jcr4S01084.10, Jcr4S00558.120, Jcr4S03419.60, Jcr4S09279.30, Jcr4S00299.50, Jcr4S00008.130, Jcr4S00913.20, Jcr4S02745.20, Jcr4S03464.30, Jcr4S10193.20, Jcr4S19969.20, Jcr4S01961.20, Jcr4S01000.10, Jcr4S27011.10, Jcr4S04332.30, Jcr4S05759.10, Jcr4S08207.30, Jcr4S02330.100, Jcr4U30810.10, Jcr4S28163.10, Jcr4S05334.30, Jcr4S00002.50, Jcr4S12896.10, Jcr4S00379.80,
Jcr4S13284.10, Jcr4S00690.20, Jcr4S12983.20, Jcr4S00049.280, Jcr4S09446.10, Jcr4U36136.10, Jcr4S00037.220, Jcr4S00574.40, Jcr4S00232.110, Jcr4S00535.130, Jcr4S01793.20, Jcr4U35833.20, Jcr4S00582.120, Jcr4S26668.10, Jcr4S02839.20, Jcr4S16461.10, Jcr4S26628.10, Jcr4S02244.70, Jcr4S05643.40, Jcr4S27728.10, Jcr4S16011.10, Jcr4S00962.20, Jcr4S05522.20, Jcr4S21325.20, Jcr4S26098.40,
Jcr4S27361.20, Jcr4S02158.30, Jcr4S21588.10, Jcr4S00911.30, Jcr4S16608.20, Jcr4U34084.10, Jcr4S11626.10, Jcr4U31839.10, Jcr4S03384.40, Jcr4S03171.20, Jcr4U33257.20, Jcr4S01894.30, Jcr4S04150.40, Jcr4S01692.40, Jcr4S04410.10, Jcr4S21550.10, Jcr4U36504.10, Jcr4S00601.40, Jcr4S21512.50, Jcr4S20780.10, Jcr4S16881.30, Jcr4S01962.90, Jcr4S07852.20, Jcr4S00103.10, Jcr4S04628.20,
Jcr4U31256.10, Jcr4S19743.10, Jcr4S00720.60, Jcr4U34984.10, Jcr4S00665.90, Jcr4S00502.60, Jcr4S16560.10, Jcr4S20254.10, Jcr4S11669.10, Jcr4S20760.20, Jcr4S07726.60, Jcr4U34722.10, Jcr4U31933.10, Jcr4S00945.10, Jcr4U30944.30, Jcr4S26116.20, Jcr4S10708.10, Jcr4S03109.60, Jcr4S02954.20, Jcr4S21581.10, Jcr4S02200.20, Jcr4S03542.40, Jcr4S12765.20, Jcr4S06897.40, Jcr4S27698.20,
Jcr4S01802.20, Jcr4S14841.20, Jcr4S01039.10, Jcr4S04587.30, Jcr4S00622.70, Jcr4S00545.80, Jcr4S00688.100, Jcr4S01601.10, Jcr4S28298.20, Jcr4S03468.10, Jcr4S02836.70, Jcr4S05451.30, Jcr4S00387.150, Jcr4S02803.20, Jcr4S00779.10, Jcr4S27090.20, Jcr4S05188.60, Jcr4S09848.10, Jcr4S00848.20, Jcr4S06208.10, Jcr4U31334.10, Jcr4S25701.10, Jcr4S00605.30, Jcr4S01142.80, Jcr4S00003.80,
Jcr4S26062.10, Jcr4S05422.40, Jcr4S04800.40, Jcr4U33859.10, Jcr4S02342.10, Jcr4S03895.60, Jcr4S08157.20, Jcr4S00441.110, Jcr4S16780.10, Jcr4S13180.30, Jcr4S13112.10, Jcr4U30813.20, Jcr4U32378.10, Jcr4U31494.10, Jcr4S19645.10, Jcr4S00269.80, Jcr4S00084.130, Jcr4S02115.60, Jcr4S01196.70, Jcr4S04181.30, Jcr4S01946.10, Jcr4S03436.10, Jcr4S03892.10, Jcr4S01984.30, Jcr4S26855.10,
Jcr4S03996.10, Jcr4S25617.10, Jcr4S08453.10, Jcr4S13172.40, Jcr4S08338.30, Jcr4S04118.10, Jcr4S02948.10, Jcr4U33408.10, Jcr4S12074.20, Jcr4S00340.110, Jcr4S04546.30, Jcr4S05273.20, Jcr4S05989.20, Jcr4S06632.10, Jcr4S01991.80, Jcr4S06434.20, Jcr4S25853.20, Jcr4S11456.10, Jcr4S00229.110, Jcr4S22326.10, Jcr4S11459.30, Jcr4S04477.40, Jcr4S07865.10, Jcr4S14270.10, Jcr4S13887.10,
Jcr4S11149.20, Jcr4S09123.10, Jcr4S06464.20, Jcr4S28665.30, Jcr4U30743.10, Jcr4S01003.50, Jcr4S09968.20, Jcr4S28166.10, Jcr4S01530.30, Jcr4S01818.90, Jcr4S00379.140, Jcr4S11643.10, Jcr4S00770.40, Jcr4S28622.10, Jcr4S04017.20, Jcr4S01251.20, Jcr4S04864.20, Jcr4S25193.10, Jcr4S07154.10, Jcr4S11585.10, Jcr4S00297.70, Jcr4S04949.10, Jcr4U29064.10, Jcr4S00359.30, Jcr4S02312.80,
Jcr4S04257.30, Jcr4S00282.130, Jcr4S04739.40, Jcr4U29770.20, Jcr4U35307.10, Jcr4S11203.20, Jcr4S00704.50, Jcr4S10332.10, Jcr4S17053.10, Jcr4S26849.10, Jcr4S16695.10, Jcr4S11910.10, Jcr4S00003.290, Jcr4U29029.20, Jcr4S02037.30, Jcr4S00377.30, Jcr4S03859.20, Jcr4S06903.10, Jcr4S07944.10, Jcr4S00730.80, Jcr4S02003.30, Jcr4S20343.10, Jcr4S10787.10, Jcr4S01880.90, Jcr4S04025.10,
Jcr4S15705.10, Jcr4S11133.20, Jcr4S00017.20, Jcr4S13475.10, Jcr4S08054.30, Jcr4S03535.10, Jcr4S08758.20, Jcr4S08954.10, Jcr4U34167.10, Jcr4S01574.50, Jcr4S05937.50, Jcr4S20945.20, Jcr4U31858.10, Jcr4S05663.20, Jcr4S10169.10, Jcr4S05365.10, Jcr4S00799.90, Jcr4S07265.20, Jcr4S14106.20, Jcr4S08570.10, Jcr4S16062.40, Jcr4S07412.10, Jcr4S06025.30, Jcr4S03763.10, Jcr4S15382.10,
Jcr4S04255.50, Jcr4S07237.20, Jcr4U32533.10, Jcr4S17541.10, Jcr4S11383.10, Jcr4S09284.10, Jcr4S07790.20, Jcr4S00820.20, Jcr4S18566.10, Jcr4S00179.100, Jcr4S06242.10, Jcr4U32497.20, Jcr4S02485.10, Jcr4S00089.10, Jcr4U29628.10, Jcr4S03880.20, Jcr4S01797.20, Jcr4S00672.60, Jcr4S02614.20, Jcr4S03506.20, Jcr4S20387.20, Jcr4S04344.70, Jcr4S19143.10, Jcr4S04276.20, Jcr4U29214.30,
Jcr4S01305.30, Jcr4S27402.10, Jcr4S26833.10, Jcr4U33574.10, Jcr4S16879.10, Jcr4S04925.80, Jcr4S06798.10, Jcr4S03235.40, Jcr4U32361.10, Jcr4S27473.10, Jcr4S10509.10, Jcr4S00562.70, Jcr4S16113.20, Jcr4S03146.80, Jcr4S08388.20, Jcr4S28639.10, Jcr4S11123.10, Jcr4S00102.110, Jcr4S25913.10, Jcr4U28936.10, Jcr4S21330.30, Jcr4U32006.10, Jcr4S00468.80, Jcr4S09313.10, Jcr4S03898.10,
Jcr4S02986.40, Jcr4S13053.40, Jcr4S18130.10, Jcr4S04925.30, Jcr4S00208.190, Jcr4S04077.10, Jcr4S00712.130, Jcr4S10176.20, Jcr4S16086.40, Jcr4S00291.130, Jcr4S00552.170, Jcr4S13910.10, Jcr4S09204.10, Jcr4S00472.70, Jcr4S16298.10, Jcr4S00008.110, Jcr4S06692.30, Jcr4S17639.20, Jcr4S05431.20, Jcr4S01302.90, Jcr4S00240.120, Jcr4S03966.10, Jcr4S00418.70, Jcr4S11366.10, Jcr4S02875.30,
Jcr4S18804.10, Jcr4S00578.30, Jcr4S03731.10, Jcr4S04263.50, Jcr4U29155.10, Jcr4S03949.40, Jcr4S06452.20, Jcr4S08091.20, Jcr4S05619.10, Jcr4S16892.30, Jcr4S03522.30, Jcr4S01028.50, Jcr4S00788.10, Jcr4S00395.40, Jcr4S14449.20, Jcr4S09864.60, Jcr4S12801.20, Jcr4S15499.10, Jcr4S00299.110, Jcr4S15920.30, Jcr4S03270.10, Jcr4S07284.10, Jcr4S14025.10, Jcr4S08201.20, Jcr4S26810.30,
Jcr4S20172.10, Jcr4S16801.10, Jcr4S01729.30, Jcr4S00374.80, Jcr4U34089.10, Jcr4S04819.10, Jcr4S02847.40, Jcr4S17682.10, Jcr4S03262.40, Jcr4U31784.10, Jcr4S06285.10, Jcr4S03348.20, Jcr4U38610.10, Jcr4S06951.40, Jcr4S03497.30, Jcr4S00234.40, Jcr4S11742.10, Jcr4S00110.10, Jcr4S00170.200, Jcr4S00053.90, Jcr4S01008.30, Jcr4S01943.40, Jcr4S00793.20, Jcr4S26971.30, Jcr4S07985.40,
Jcr4S10036.10, Jcr4S00529.30, Jcr4S03595.10, Jcr4S13876.20, Jcr4S02315.10, Jcr4S05583.30, Jcr4S15926.10, Jcr4S02940.50, Jcr4S10331.10, Jcr4U35274.10, Jcr4S04658.20, Jcr4S05954.20, Jcr4S07174.10, Jcr4S01230.30, Jcr4S00805.70, Jcr4S10996.30, Jcr4S00252.70, Jcr4S00112.100, Jcr4S12573.10, Jcr4S00312.10, Jcr4S02187.20, Jcr4S11190.30, Jcr4U29697.10, Jcr4S25181.10, Jcr4S20309.20,
Jcr4U33257.10, Jcr4S11027.10, Jcr4S06355.20, Jcr4S10053.10, Jcr4S20263.30, Jcr4S03613.20, Jcr4S01070.100, Jcr4S01147.30, Jcr4S26776.10, Jcr4S04933.50, Jcr4S24503.10, Jcr4S12382.10, Jcr4S02333.20, Jcr4S02367.40, Jcr4S13172.50, Jcr4S01202.100, Jcr4S05819.20, Jcr4S12472.10, Jcr4S15928.20, Jcr4S00168.30, Jcr4S03599.20, Jcr4S16062.20, Jcr4S04872.30, Jcr4S02776.20, Jcr4S02561.40,
Jcr4S07762.10, Jcr4U29082.10, Jcr4S02252.50, Jcr4S05030.40, Jcr4S00141.190, Jcr4S02096.30, Jcr4U36196.10, Jcr4S13251.20, Jcr4S05046.20, Jcr4S21827.10, Jcr4S04408.60, Jcr4S04127.40, Jcr4S00001.80, Jcr4S18231.10, Jcr4S00903.10, Jcr4S00003.120, Jcr4S05003.60, Jcr4S11576.30, Jcr4S16771.10, Jcr4S01030.90, Jcr4S00520.50, Jcr4S09117.30, Jcr4S28559.20, Jcr4S03727.10, Jcr4S00909.20,
Jcr4S07202.30, Jcr4S12868.20, Jcr4S20166.10, Jcr4S03153.40, Jcr4S13647.60, Jcr4S10998.10, Jcr4S04747.10, Jcr4S16390.20, Jcr4S02678.40, Jcr4S00092.30, Jcr4S15009.20, Jcr4S16992.10, Jcr4S15653.20, Jcr4S00609.80, Jcr4S03877.20, Jcr4S02554.40, Jcr4S00051.50, Jcr4S04656.30, Jcr4U38027.10, Jcr4S08969.20, Jcr4S07420.10, Jcr4S00909.50, Jcr4S02063.10, Jcr4U31430.20, Jcr4S03872.20,
Jcr4S07458.20, Jcr4S03234.10, Jcr4S00398.40, Jcr4S00816.110, Jcr4S02027.30, Jcr4U38694.10, Jcr4S20108.20, Jcr4U29905.10, Jcr4S00028.140, Jcr4S02122.30, Jcr4S03524.10, Jcr4S19728.10, Jcr4U31650.10, Jcr4U34659.10, Jcr4S05923.10, Jcr4S01569.90, Jcr4S01357.40, Jcr4S11949.20, Jcr4U34885.10, Jcr4S07354.10, Jcr4S01983.10, Jcr4S01641.30, Jcr4S07921.30, Jcr4S03757.20, Jcr4U28928.10,
Jcr4S00039.120, Jcr4S01147.20, Jcr4S07059.20, Jcr4U30916.20, Jcr4S02168.10, Jcr4S20015.10, Jcr4S06515.10, Jcr4U33365.10, Jcr4S13291.30, Jcr4S14729.10, Jcr4S01887.40, Jcr4S04693.10, Jcr4S00971.120, Jcr4S00947.110, Jcr4S25891.10, Jcr4S05462.20, Jcr4S15920.10, Jcr4S00583.20, Jcr4S00715.20, Jcr4S00266.140, Jcr4S00408.40, Jcr4S08110.50, Jcr4S03973.10, Jcr4S11436.30, Jcr4S07003.20,
Jcr4U29433.10, Jcr4S20263.20, Jcr4S00822.20, Jcr4S13058.10, Jcr4U29031.30
